A KEGG organism pathway
Organism: Phascolarctos cinereus (koala) (Eukaryotes > Animals > Mammals > other Metatheria)
The steps and any description are KEGG's general ones. This genome's genes are matched to them by orthology.

Reaction sequence 1:
1. Ammonia => Carbamoyl phosphate. 2 ATP + Ammonia + CO2 + H2O <=> 2 ADP + Orthophosphate + Carbamoyl phosphate (R00149, EC 6.3.4.16). Catalysed by carbamoyl-phosphate synthase (ammonia): CPS1 (110223299).
2. Carbamoyl phosphate + L-Ornithine => L-Citrulline. Carbamoyl phosphate + L-Ornithine <=> Orthophosphate + L-Citrulline (R01398, EC 2.1.3.3). Catalysed by ornithine carbamoyltransferase: OTC (110203154).
3. L-Citrulline + L-Aspartate => N-(L-Arginino)succinate. ATP + L-Citrulline + L-Aspartate <=> AMP + Diphosphate + N-(L-Arginino)succinate (R01954, EC 6.3.4.5). Catalysed by argininosuccinate synthase: ASS1 (110198920).
4. N-(L-Arginino)succinate => L-Arginine + Fumarate. N-(L-Arginino)succinate <=> Fumarate + L-Arginine (R01086, EC 4.3.2.1). Catalysed by argininosuccinate lyase: ASL (110222166).
5. L-Arginine => L-Ornithine + Urea. L-Arginine + H2O <=> L-Ornithine + Urea (R00551, EC 3.5.3.1). Catalysed by arginase: ARG2 (110220628), ARG1 (110208873).

Reaction sequence 2 (genes listed for only part of it):
1. Ammonia => L-Glutamine. ATP + L-Glutamate + Ammonia <=> ADP + Orthophosphate + L-Glutamine (R00253, EC 6.3.1.2). Catalysed by glutamine synthetase: GLUL (110206833).
2. L-Glutamine => Carbamoyl phosphate. 2 ATP + L-Glutamine + HCO3- + H2O <=> 2 ADP + Orthophosphate + L-Glutamate + Carbamoyl phosphate (R00575, EC 6.3.5.5). Catalysed by carbamoyl-phosphate synthase / aspartate carbamoyltransferase / dihydroorotase: CAD (110206480).
3. Carbamoyl phosphate => L-Citrulline. Reaction R01398 (OTC), as in step 2 of reaction sequence 1.
4. L-Citrulline => N-(L-Arginino)succinate. Reaction R01954 (ASS1), as in step 3 of reaction sequence 1.
5. N-(L-Arginino)succinate => L-Arginine. Reaction R01086 (ASL), as in step 4 of reaction sequence 1.
6. L-Arginine => CO2 + Ammonia. Reaction R13308. No gene is listed for this step.

Further reactions:
  L-Glutamate => N-Acetyl-L-glutamate. Acetyl-CoA + L-Glutamate <=> CoA + N-Acetyl-L-glutamate (R00259, EC 2.3.1.1). Catalysed by N-acetylglutamate synthase: NAGS (110215720).
  N-Acetylornithine => L-Ornithine. N-Acetylornithine + H2O <=> Acetate + L-Ornithine (R00669, EC 3.5.1.14). Catalysed by aminoacylase: ACY1 (110217043).
  L-Glutamate <=> Ammonia. L-Glutamate + NAD+ + H2O <=> 2-Oxoglutarate + Ammonia + NADH + H+ (R00243, EC 1.4.1.3). Catalysed by glutamate dehydrogenase (NAD(P)+): GLUD1 (110215449).
  L-Glutamate <=> Ammonia. L-Glutamate + NADP+ + H2O <=> 2-Oxoglutarate + Ammonia + NADPH + H+ (R00248, EC 1.4.1.3). Catalysed by glutamate dehydrogenase (NAD(P)+): GLUD1.
  L-Arginine <=> L-Citrulline. 2 L-Arginine + 4 Oxygen + 3 NADPH + 3 H+ <=> 2 Nitric oxide + 2 L-Citrulline + 3 NADP+ + 4 H2O (R00557, EC 1.14.13.39). Catalysed by nitric-oxide synthase, brain: NOS1 (110222812); nitric-oxide synthase, inducible: NOS2 (110192171); nitric-oxide synthase, endothelial: NOS3 (110201937).
  L-Glutamine => Ammonia. L-Glutamine + H2O <=> L-Glutamate + Ammonia (R00256, EC 3.5.1.2, 6.3.5.5). Catalysed by glutaminase: GLS (110213276), GLS2 (110210941); carbamoyl-phosphate synthase / aspartate carbamoyltransferase / dihydroorotase: CAD.
  2-Oxoglutarate => L-Glutamate. L-Alanine + 2-Oxoglutarate <=> Pyruvate + L-Glutamate (R00258, EC 2.6.1.2). Catalysed by alanine transaminase: GPT2 (110207447), 110214330, GPT (110214363).
  2-Oxoglutarate => L-Glutamate. L-Aspartate + 2-Oxoglutarate <=> Oxaloacetate + L-Glutamate (R00355, EC 2.6.1.1). Catalysed by aspartate aminotransferase, cytoplasmic: GOT1 (110215368), GOT1L1 (110207741); aspartate aminotransferase, mitochondrial: GOT2 (110192416).

Compounds on the reference map, across all species:
CO2; Ammonia; L-Glutamate; 2-Oxoglutarate; L-Aspartate; L-Arginine; L-Glutamine; L-Ornithine; Urea; Fumarate; Carbamoyl phosphate; L-Citrulline; N-Acetylornithine; N-Acetyl-L-glutamate; Urea-1-carboxylate; N-Acetyl-L-glutamate 5-semialdehyde; N-(L-Arginino)succinate; N-Acetyl-L-glutamate 5-phosphate; N-Acetyl-L-citrulline; LysW-L-glutamate; LysW-L-glutamyl 5-phosphate; LysW-L-glutamate 5-semialdehyde; LysW-L-ornithine

Name of this pathway: Arginine biosynthesis - Phascolarctos cinereus (koala)
KEGG pathway pcw00220
Class: Metabolism > Amino acid metabolism

Modules complete in this genome:
  Urea cycle (M00029)
  Arginine biosynthesis, ornithine => arginine (M00844)

Related pathways:
  Citrate cycle (TCA cycle); Pyrimidine metabolism; Alanine, aspartate and glutamate metabolism; Arginine and proline metabolism; D-Amino acid metabolism; Nitrogen metabolism
